Disease: Mitochondrial Myopathy with Lactic Acidosis
Species: Mus musculus
Database: Rat Genome Database disease ontology annotations
Identifier: DOID:9002494
Synonyms: MITOCHONDRIAL MYOPATHY-LACTIC ACIDOSIS-DEAFNESS SYNDROME; MMLA
Parent terms: is a cortical deafness; is a lactic acidosis; is a mitochondrial myopathy; is a Growth Disorders
Evidence codes: ISO sequence orthology

Genes annotated directly (2):
- mt-Ts1 (tRNA serine 1, mitochondrial): ISO from ClinVar PMID:14605505
- Pnpla8 (patatin-like phospholipase domain containing 8): ISO from CTD; ISO from OMIM; ISO from ClinVar PMID:25512002
